L-methionine biosynthesis via de novo pathway in Candidatus Venteria ishoeyi

Class: Amino-acid biosynthesis. Proteins placed by automatic annotation (unreviewed entries).

Sub-pathway: L-homoserine from L-aspartate
Step 1 of 3: aspartate kinase (EC 2.7.2.4). Genes: ask (MBHS_04504, A0A1H6FEW9)
  L-aspartate + ATP = 4-phospho-L-aspartate + ADP [RHEA:23776]
Step 2 of 3: aspartate-semialdehyde dehydrogenase (EC 1.2.1.11). Genes: asd2 (MBHS_03290, A0A1H6FEG4)
  L-aspartate 4-semialdehyde + phosphate + NADP(+) = 4-phospho-L-aspartate + NADPH + H(+) [RHEA:24284]
Step 3 of 3: homoserine dehydrogenase (EC 1.1.1.3). Genes: hom (MBHS_04581, A0A1H6FH55)
  L-homoserine + NAD(+) = L-aspartate 4-semialdehyde + NADH + H(+) [RHEA:15757]

Sub-pathway: O-succinyl-L-homoserine from L-homoserine
Step 1 of 1: homoserine O-succinyltransferase (EC 2.3.1.46). Genes: metX (MBHS_01060, A0A1H6F4W9)
  L-homoserine + succinyl-CoA = O-succinyl-L-homoserine + CoA [RHEA:22008]

Sub-pathway: L-homocysteine from O-succinyl-L-homoserine
Step 1 of 1. Genes: metZ (MBHS_04869, A0A1H6FIN1)
  O-succinyl-L-homoserine + hydrogen sulfide = L-homocysteine + succinate [RHEA:27826]

Sub-pathway: L-methionine from L-homocysteine (MetH route)
Step 1 of 1: methionine synthase (EC 2.1.1.13). Genes: metH_3 (MBHS_04213, A0A1H6FE28)
  (6S)-5-methyl-5,6,7,8-tetrahydrofolate + L-homocysteine = (6S)-5,6,7,8-tetrahydrofolate + L-methionine [RHEA:11172]
